A KEGG organism pathway
Organism: Opacimonas immobilis (Prokaryotes > Bacteria > other Gammaproteobacteria > Opacimonas)
Projected from a reference pathway through KEGG orthologs, so not all of it need apply to this organism.
Only part of this genome's gene assignments is listed here.

Reactions:
* sn-Glycerol 3-phosphate => 1-Acyl-sn-glycerol 3-phosphate. sn-Glycerol 3-phosphate + Acyl-CoA <=> 1-Acyl-sn-glycerol 3-phosphate + CoA (R00851, EC 2.3.1.15). Catalysed by glycerol-3-phosphate O-acyltransferase: plsB (ACM613_02575).
* Glycerol => sn-Glycerol 3-phosphate. ATP + Glycerol <=> ADP + sn-Glycerol 3-phosphate (R00847, EC 2.7.1.30). Catalysed by glycerol kinase: glpK (ACM613_02045).
* Acyl phosphate + sn-Glycerol 3-phosphate => 1-Acyl-sn-glycerol 3-phosphate. Acyl phosphate + sn-Glycerol 3-phosphate <=> 1-Acyl-sn-glycerol 3-phosphate + Orthophosphate (R12241, EC 2.3.1.275). Catalysed by acyl phosphate:glycerol-3-phosphate acyltransferase: plsY (ACM613_05100).
* 1,2-Diacyl-sn-glycerol => Phosphatidate. ATP + 1,2-Diacyl-sn-glycerol <=> ADP + Phosphatidate (R02240, EC 2.7.1.107). Catalysed by diacylglycerol kinase (ATP): ACM613_03985.
* Acyl-[acyl-carrier protein] => Acyl phosphate. Acyl-[acyl-carrier protein] + Orthophosphate <=> Acyl phosphate + Acyl-carrier protein (R12240, EC 2.3.1.274). Catalysed by phosphate acyltransferase: plsX (ACM613_08140).

The pathway described above: Glycerolipid metabolism - Opacimonas immobilis
KEGG pathway oim00561
Class: Metabolism > Lipid metabolism
